# Cell cycle organisation > mitosis and meiosis > meiotic recombination > DNA strand exchange > HOP2-MND1 presynaptic filament stabilization complex > component MND1

Organism: Allium sativum
Source: MapMan bin assignment (PLAZA 5.0)

Genes assigned to this bin (2):
- Asa2G01758
- Asa2G04242

Identifier: 13.3.5.4.5.1
Parent bin: Cell cycle organisation > mitosis and meiosis > meiotic recombination > DNA strand exchange > HOP2-MND1 presynaptic filament stabilization complex
